Proline biosynthesis in Leuconostoc kimchii IMSNU 11154

Genome GCF_000092505.1 (Bacilli); 3 of 4 orthologous groups present.

- ProB, Glutamate 5-kinase (COG0263; EC 2.7.2.11): LKI_RS05445 (WP_013103166.1, 271 aa)
- ProA, Gamma-glutamyl phosphate reductase (COG0014; EC 1.2.1.41): LKI_RS05450 (WP_013103167.1, 415 aa)
- ProC, Pyrroline-5-carboxylate reductase (COG0345; EC 1.5.1.2): LKI_RS07455 (WP_013103525.1, 255 aa)
Not found in this genome: OCDMu (COG2423)
